Regulon: Medtr6g084430 targets
Species: Medicago truncatula
Database: PlantRegMap
Method: promoter scan with the factor's binding motif, no further support

Genes with the motif in their promoter (835):
Medtr0002s0020, Medtr0002s0090, Medtr0002s0110, Medtr0002s0930, Medtr0004s0210, Medtr0004s0530, Medtr0009s0100, Medtr0014s0010, Medtr0014s0250, Medtr0028s0240, Medtr0044s0160, Medtr0045s0010, Medtr0102s0050, Medtr0107s0130, Medtr0168s0080, Medtr0172s0010, Medtr0181s0020, Medtr0211s0080, Medtr0293s0020, Medtr0393s0050, Medtr0446s0010, Medtr0465s0020, Medtr0477s0010, Medtr0562s0030, Medtr0599s0020,
Medtr0608s0030, Medtr0655s0020, Medtr0662s0020, Medtr0702s0010, Medtr0803s0010, Medtr0960s0010, Medtr1029s0010, Medtr1033s0010, Medtr1176s0010, Medtr1553s0010, Medtr1579s0020, Medtr1g007950, Medtr1g008120, Medtr1g008230, Medtr1g008675, Medtr1g010220, Medtr1g010310, Medtr1g011470, Medtr1g011610, Medtr1g012990, Medtr1g014060, Medtr1g015570, Medtr1g016400, Medtr1g016440, Medtr1g019480,
Medtr1g021875, Medtr1g022420, Medtr1g023620, Medtr1g024065, Medtr1g025490, Medtr1g025810, Medtr1g027180, Medtr1g028950, Medtr1g029080, Medtr1g029480, Medtr1g029490, Medtr1g031850, Medtr1g033270, Medtr1g033770, Medtr1g034410, Medtr1g036440, Medtr1g040190, Medtr1g040575, Medtr1g040585, Medtr1g040595, Medtr1g040690, Medtr1g041565, Medtr1g042850, Medtr1g043500, Medtr1g044590,
Medtr1g046550, Medtr1g046880, Medtr1g047160, Medtr1g050332, Medtr1g051700, Medtr1g052700, Medtr1g053025, Medtr1g053530, Medtr1g053790, Medtr1g054100, Medtr1g054775, Medtr1g055295, Medtr1g056470, Medtr1g057670, Medtr1g058210, Medtr1g059580, Medtr1g059900, Medtr1g060620, Medtr1g062360, Medtr1g062390, Medtr1g063150, Medtr1g064390, Medtr1g066630, Medtr1g066830, Medtr1g067010,
Medtr1g069410, Medtr1g069450, Medtr1g069520, Medtr1g073300, Medtr1g074840, Medtr1g075420, Medtr1g077650, Medtr1g077730, Medtr1g078180, Medtr1g080460, Medtr1g080472, Medtr1g080770, Medtr1g081230, Medtr1g081253, Medtr1g083250, Medtr1g083770, Medtr1g085320, Medtr1g087900, Medtr1g087910, Medtr1g088180, Medtr1g089090, Medtr1g089960, Medtr1g090470, Medtr1g090970, Medtr1g093370,
Medtr1g095703, Medtr1g096890, Medtr1g097300, Medtr1g098970, Medtr1g099580, Medtr1g099825, Medtr1g102365, Medtr1g102480, Medtr1g105530, Medtr1g105575, Medtr1g105830, Medtr1g108620, Medtr1g109310, Medtr1g109560, Medtr1g110110, Medtr1g111090, Medtr1g111530, Medtr1g112590, Medtr1g112950, Medtr1g113980, Medtr1g115485, Medtr1g116540, Medtr1g442850, Medtr2g006940, Medtr2g008400,
Medtr2g008870, Medtr2g009710, Medtr2g010380, Medtr2g011480, Medtr2g016530, Medtr2g019400, Medtr2g020240, Medtr2g020820, Medtr2g021300, Medtr2g021960, Medtr2g024240, Medtr2g025620, Medtr2g025770, Medtr2g027000, Medtr2g027770, Medtr2g028340, Medtr2g028350, Medtr2g028380, Medtr2g028400, Medtr2g028880, Medtr2g029120, Medtr2g029815, Medtr2g030640, Medtr2g033670, Medtr2g035220,
Medtr2g035310, Medtr2g035850, Medtr2g036810, Medtr2g036910, Medtr2g038680, Medtr2g039910, Medtr2g045060, Medtr2g045980, Medtr2g046030, Medtr2g048590, Medtr2g048805, Medtr2g049305, Medtr2g056000, Medtr2g059195, Medtr2g060760, Medtr2g061450, Medtr2g062400, Medtr2g064800, Medtr2g064960, Medtr2g069060, Medtr2g070110, Medtr2g072150, Medtr2g073020, Medtr2g073040, Medtr2g073420,
Medtr2g075310, Medtr2g075700, Medtr2g075870, Medtr2g076210, Medtr2g076970, Medtr2g078100, Medtr2g078490, Medtr2g081230, Medtr2g086320, Medtr2g086330, Medtr2g086990, Medtr2g087985, Medtr2g088970, Medtr2g089570, Medtr2g089755, Medtr2g090525, Medtr2g090860, Medtr2g093520, Medtr2g093620, Medtr2g095900, Medtr2g097310, Medtr2g097420, Medtr2g097473, Medtr2g097500, Medtr2g100090,
Medtr2g100470, Medtr2g101660, Medtr2g103420, Medtr2g103640, Medtr2g435550, Medtr2g461670, Medtr3g006390, Medtr3g006500, Medtr3g010390, Medtr3g010450, Medtr3g011980, Medtr3g014480, Medtr3g017430, Medtr3g017440, Medtr3g018960, Medtr3g019040, Medtr3g023930, Medtr3g024300, Medtr3g024360, Medtr3g024380, Medtr3g026820, Medtr3g027120, Medtr3g027290, Medtr3g027580, Medtr3g030950,
Medtr3g034840, Medtr3g035960, Medtr3g036080, Medtr3g040760, Medtr3g040770, Medtr3g045420, Medtr3g047670, Medtr3g049103, Medtr3g049140, Medtr3g049350, Medtr3g049870, Medtr3g052200, Medtr3g053130, Medtr3g055210, Medtr3g055740, Medtr3g057800, Medtr3g061700, Medtr3g062730, Medtr3g064080, Medtr3g064780, Medtr3g070390, Medtr3g072270, Medtr3g072600, Medtr3g073450, Medtr3g073700,
Medtr3g074390, Medtr3g079980, Medtr3g080680, Medtr3g081530, Medtr3g083570, Medtr3g083860, Medtr3g084660, Medtr3g085890, Medtr3g086430, Medtr3g087090, Medtr3g087320, Medtr3g087440, Medtr3g088390, Medtr3g088835, Medtr3g089100, Medtr3g091400, Medtr3g092860, Medtr3g093140, Medtr3g093180, Medtr3g093490, Medtr3g094080, Medtr3g094290, Medtr3g096360, Medtr3g096780, Medtr3g098070,
Medtr3g098090, Medtr3g098800, Medtr3g099410, Medtr3g100760, Medtr3g101180, Medtr3g101200, Medtr3g101710, Medtr3g102690, Medtr3g102840, Medtr3g102920, Medtr3g103410, Medtr3g104475, Medtr3g105060, Medtr3g106750, Medtr3g106930, Medtr3g109110, Medtr3g110082, Medtr3g110132, Medtr3g110320, Medtr3g111170, Medtr3g111830, Medtr3g113820, Medtr3g114150, Medtr3g114180, Medtr3g114190,
Medtr3g114460, Medtr3g116270, Medtr3g434880, Medtr3g435910, Medtr3g435920, Medtr3g436230, Medtr3g436330, Medtr3g449200, Medtr3g450960, Medtr3g451030, Medtr3g451090, Medtr3g451710, Medtr3g452210, Medtr3g456110, Medtr3g463180, Medtr3g464290, Medtr3g464770, Medtr3g465990, Medtr3g466630, Medtr3g467430, Medtr3g479520, Medtr4g005070, Medtr4g011450, Medtr4g011840, Medtr4g013165,
Medtr4g013735, Medtr4g014480, Medtr4g015360, Medtr4g016670, Medtr4g017790, Medtr4g017860, Medtr4g018930, Medtr4g019160, Medtr4g019280, Medtr4g019940, Medtr4g020010, Medtr4g021530, Medtr4g021760, Medtr4g023100, Medtr4g023210, Medtr4g023980, Medtr4g026540, Medtr4g026660, Medtr4g026790, Medtr4g028280, Medtr4g028510, Medtr4g029710, Medtr4g031220, Medtr4g032450, Medtr4g034030,
Medtr4g036150, Medtr4g036505, Medtr4g036580, Medtr4g036790, Medtr4g036890, Medtr4g036950, Medtr4g037285, Medtr4g037375, Medtr4g037645, Medtr4g048330, Medtr4g057300, Medtr4g059730, Medtr4g061050, Medtr4g061550, Medtr4g061570, Medtr4g063090, Medtr4g063830, Medtr4g066180, Medtr4g070160, Medtr4g070380, Medtr4g071143, Medtr4g071620, Medtr4g074710, Medtr4g074990, Medtr4g078390,
Medtr4g078510, Medtr4g079170, Medtr4g079520, Medtr4g079650, Medtr4g079780, Medtr4g081210, Medtr4g081725, Medtr4g082565, Medtr4g082900, Medtr4g082970, Medtr4g083315, Medtr4g083350, Medtr4g083710, Medtr4g084440, Medtr4g087160, Medtr4g087970, Medtr4g088080, Medtr4g088260, Medtr4g088620, Medtr4g088875, Medtr4g089185, Medtr4g092560, Medtr4g092920, Medtr4g093170, Medtr4g093580,
Medtr4g094270, Medtr4g094498, Medtr4g094595, Medtr4g095010, Medtr4g095670, Medtr4g096760, Medtr4g096890, Medtr4g100470, Medtr4g102240, Medtr4g109610, Medtr4g109910, Medtr4g110010, Medtr4g111720, Medtr4g114290, Medtr4g114647, Medtr4g115570, Medtr4g117390, Medtr4g118350, Medtr4g119920, Medtr4g120400, Medtr4g120790, Medtr4g120800, Medtr4g121923, Medtr4g122540, Medtr4g122580,
Medtr4g123630, Medtr4g123990, Medtr4g124000, Medtr4g124560, Medtr4g124980, Medtr4g126920, Medtr4g129850, Medtr4g131110, Medtr4g132450, Medtr4g134160, Medtr4g134170, Medtr4g461050, Medtr5g006100, Medtr5g006740, Medtr5g006840, Medtr5g008955, Medtr5g010420, Medtr5g010660, Medtr5g011290, Medtr5g012840, Medtr5g013640, Medtr5g015370, Medtr5g015710, Medtr5g016630, Medtr5g017230,
Medtr5g017840, Medtr5g018120, Medtr5g018170, Medtr5g022590, Medtr5g023480, Medtr5g024090, Medtr5g025630, Medtr5g025950, Medtr5g026730, Medtr5g027210, Medtr5g028360, Medtr5g029660, Medtr5g030470, Medtr5g030520, Medtr5g030740, Medtr5g031500, Medtr5g032760, Medtr5g033200, Medtr5g033220, Medtr5g034230, Medtr5g034250, Medtr5g034740, Medtr5g035910, Medtr5g036650, Medtr5g037080,
Medtr5g038410, Medtr5g039320, Medtr5g045135, Medtr5g046830, Medtr5g046930, Medtr5g047920, Medtr5g053850, Medtr5g054110, Medtr5g054800, Medtr5g055655, Medtr5g058370, Medtr5g059190, Medtr5g061550, Medtr5g062340, Medtr5g063950, Medtr5g064180, Medtr5g064420, Medtr5g065100, Medtr5g066000, Medtr5g066910, Medtr5g067090, Medtr5g067190, Medtr5g067530, Medtr5g069370, Medtr5g069490,
Medtr5g069990, Medtr5g071720, Medtr5g071805, Medtr5g071810, Medtr5g071833, Medtr5g072040, Medtr5g072080, Medtr5g073620, Medtr5g074460, Medtr5g074610, Medtr5g075080, Medtr5g075770, Medtr5g076525, Medtr5g077420, Medtr5g077760, Medtr5g078620, Medtr5g079120, Medtr5g079240, Medtr5g079560, Medtr5g082150, Medtr5g082275, Medtr5g082380, Medtr5g083440, Medtr5g083940, Medtr5g084810,
Medtr5g085210, Medtr5g085480, Medtr5g085490, Medtr5g087970, Medtr5g089340, Medtr5g090790, Medtr5g091110, Medtr5g093940, Medtr5g094970, Medtr5g095530, Medtr5g095700, Medtr5g097350, Medtr5g097420, Medtr5g097550, Medtr5g098130, Medtr5g098973, Medtr5g099040, Medtr6g004630, Medtr6g004780, Medtr6g005330, Medtr6g006700, Medtr6g007793, Medtr6g008490, Medtr6g008500, Medtr6g008900,
Medtr6g010800, Medtr6g011160, Medtr6g011240, Medtr6g012110, Medtr6g012140, Medtr6g012387, Medtr6g013290, Medtr6g013680, Medtr6g016270, Medtr6g017215, Medtr6g021800, Medtr6g021900, Medtr6g022250, Medtr6g023350, Medtr6g023775, Medtr6g023930, Medtr6g023955, Medtr6g027130, Medtr6g028100, Medtr6g033120, Medtr6g033640, Medtr6g034485, Medtr6g039190, Medtr6g043700, Medtr6g044400,
Medtr6g045427, Medtr6g052193, Medtr6g052340, Medtr6g053160, Medtr6g059410, Medtr6g060310, Medtr6g066010, Medtr6g071410, Medtr6g075430, Medtr6g076110, Medtr6g078320, Medtr6g079090, Medtr6g079095, Medtr6g079410, Medtr6g079430, Medtr6g080710, Medtr6g082550, Medtr6g083920, Medtr6g084305, Medtr6g084700, Medtr6g086280, Medtr6g087540, Medtr6g088520, Medtr6g088530, Medtr6g092480,
Medtr6g092970, Medtr6g445440, Medtr6g452600, Medtr6g453030, Medtr6g453350, Medtr6g461770, Medtr6g463570, Medtr6g464450, Medtr6g464700, Medtr6g471200, Medtr6g488250, Medtr6g488260, Medtr7g006110, Medtr7g006120, Medtr7g006230, Medtr7g006450, Medtr7g007170, Medtr7g007830, Medtr7g010570, Medtr7g010690, Medtr7g010970, Medtr7g011470, Medtr7g011690, Medtr7g012800, Medtr7g014310,
Medtr7g014570, Medtr7g015670, Medtr7g016600, Medtr7g017370, Medtr7g017610, Medtr7g017780, Medtr7g018900, Medtr7g018990, Medtr7g019010, Medtr7g020880, Medtr7g024960, Medtr7g024990, Medtr7g025000, Medtr7g025100, Medtr7g026500, Medtr7g028468, Medtr7g029095, Medtr7g033295, Medtr7g033915, Medtr7g033990, Medtr7g034120, Medtr7g034340, Medtr7g035455, Medtr7g037575, Medtr7g039240,
Medtr7g039480, Medtr7g044880, Medtr7g047640, Medtr7g050470, Medtr7g055600, Medtr7g056100, Medtr7g056303, Medtr7g056400, Medtr7g056530, Medtr7g056647, Medtr7g056667, Medtr7g056703, Medtr7g057530, Medtr7g059355, Medtr7g061700, Medtr7g062210, Medtr7g065630, Medtr7g065910, Medtr7g066280, Medtr7g066410, Medtr7g068590, Medtr7g069640, Medtr7g069930, Medtr7g070290, Medtr7g070300,
Medtr7g070440, Medtr7g070643, Medtr7g070860, Medtr7g071940, Medtr7g072520, Medtr7g073680, Medtr7g075760, Medtr7g076050, Medtr7g076710, Medtr7g077160, Medtr7g078270, Medtr7g080610, Medtr7g084885, Medtr7g085090, Medtr7g085900, Medtr7g086970, Medtr7g088850, Medtr7g090300, Medtr7g090570, Medtr7g090940, Medtr7g091500, Medtr7g092530, Medtr7g093213, Medtr7g093310, Medtr7g095720,
Medtr7g096420, Medtr7g097000, Medtr7g100322, Medtr7g100460, Medtr7g101310, Medtr7g101465, Medtr7g102810, Medtr7g103580, Medtr7g104140, Medtr7g104190, Medtr7g105430, Medtr7g106160, Medtr7g106660, Medtr7g106840, Medtr7g107480, Medtr7g108735, Medtr7g108815, Medtr7g115360, Medtr7g116750, Medtr7g117745, Medtr7g450880, Medtr7g451830, Medtr7g481590, Medtr7g481630, Medtr8g005215,
Medtr8g008930, Medtr8g009000, Medtr8g010230, Medtr8g011340, Medtr8g011373, Medtr8g011780, Medtr8g012160, Medtr8g012880, Medtr8g012960, Medtr8g013620, Medtr8g013980, Medtr8g014240, Medtr8g014250, Medtr8g014530, Medtr8g014920, Medtr8g015140, Medtr8g015420, Medtr8g016940, Medtr8g018250, Medtr8g018790, Medtr8g020850, Medtr8g021390, Medtr8g023140, Medtr8g028180, Medtr8g028365,
Medtr8g030490, Medtr8g030870, Medtr8g037205, Medtr8g037780, Medtr8g038430, Medtr8g038490, Medtr8g040060, Medtr8g040780, Medtr8g041880, Medtr8g042930, Medtr8g042960, Medtr8g043510, Medtr8g043760, Medtr8g044820, Medtr8g051600, Medtr8g056090, Medtr8g061970, Medtr8g064700, Medtr8g065120, Medtr8g066580, Medtr8g068440, Medtr8g069505, Medtr8g070700, Medtr8g073260, Medtr8g073275,
Medtr8g074170, Medtr8g075830, Medtr8g076920, Medtr8g077135, Medtr8g077180, Medtr8g079240, Medtr8g079290, Medtr8g079475, Medtr8g081520, Medtr8g081540, Medtr8g087630, Medtr8g087753, Medtr8g087990, Medtr8g088020, Medtr8g088580, Medtr8g089260, Medtr8g089965, Medtr8g094580, Medtr8g095130, Medtr8g096020, Medtr8g101290, Medtr8g101550, Medtr8g102050, Medtr8g102290, Medtr8g102540,
Medtr8g103470, Medtr8g103940, Medtr8g445150, Medtr8g446780, Medtr8g446910, Medtr8g461050, Medtr8g461130, Medtr8g461160, Medtr8g463870, Medtr8g469750
